Glyoxylate and dicarboxylate metabolism in Escherichia hermannii NBRC 105704
Subsystem of AGORA2 Escherichia hermannii NBRC 105704, a genome-scale metabolic model of Escherichia hermannii NBRC 105704, version 2.01. It holds 7 reactions and 20 genes.

1. Formate Dehydrogenase (FDH), EC 1.2.1.2
   Formate + NAD+ -> CO2 + NADH  (cytosol)
   Genes: (g.24323.CDS.2346 or g.24323.CDS.2787) or g.24323.CDS.2573 or g.24323.CDS.1084 or (g.24323.CDS.2299 or g.24323.CDS.1810 or g.24323.CDS.2067 or g.24323.CDS.1069 or g.24323.CDS.1273) or g.24323.CDS.1701 or (g.24323.CDS.1873 or g.24323.CDS.2302 or g.24323.CDS.2662) or g.24323.CDS.1482

2. Glyoxylate synthase, reversible (GLXS), EC 2.3.3.9
   CoA + H+ + L-malate <-> Acetyl-CoA + glyoxylate + H2O  (cytosol)
   Genes: 1115512.3.4180_44.peg

3. Glyoxylate Oxidase (GLXO1)
   glyoxylate + H2O + NAD+ -> 2 H+ + NADH + oxalate(2-)  (cytosol)
   Genes: g.24323.CDS.2224

4. Phosphoglycolate Phosphatase (PGLYCP), EC 3.1.3.18
   2-phosphonatoglycolate(3-) + H2O -> glycolate + phosphate  (cytosol)
   Genes: g.24323.CDS.2756

5. tartronate semialdehyde reductase irreversible (TRSAR)
   2-Hydroxy-3-oxopropanoate + H+ + NADH -> D-glycerate + NAD+  (cytosol)
   Genes: g.24323.CDS.1691 or g.24323.CDS.1691

6. Glycerate Kinase (GLYCK2), EC 2.7.1.165, 2.7.1.31
   ATP + D-glycerate -> D-Glycerate 2-phosphate + ADP + H+  (cytosol)
   Genes: g.24323.CDS.669 or g.24323.CDS.192

7. tartronate semialdehyde reductase, NADP (TRSARry), EC 1.1.1.60
   2-Hydroxy-3-oxopropanoate + H+ + NADPH <-> D-glycerate + NADP+  (cytosol)
   Genes: g.24323.CDS.1691 or g.24323.CDS.1691

Genes: g.24323.CDS.2346, g.24323.CDS.2787, g.24323.CDS.2573, g.24323.CDS.1084, g.24323.CDS.2299, g.24323.CDS.1810, g.24323.CDS.2067, g.24323.CDS.1069, g.24323.CDS.1273, g.24323.CDS.1701, g.24323.CDS.1873, g.24323.CDS.2302, g.24323.CDS.2662, g.24323.CDS.1482, g.24323.CDS.2224, 1115512.3.4180_44.peg, g.24323.CDS.669, g.24323.CDS.192, g.24323.CDS.2756, g.24323.CDS.1691